Organism: Pyrobaculum aerophilum IM2, genome GCF_000007225.1 (Crenarchaeota); 3 of 7 orthologous groups of one pathway present.

- Dcd, dCTP deaminase (COG0717; EC 3.5.4.13): PAE_RS06570 (WP_011008350.1, 176 aa)
- ThyX, Thymidylate synthase, FAD-dependent (COG1351; EC 2.1.1.148): PAE_RS06030 (WP_011008237.1, 244 aa)
- Tmk, Thymidylate kinase (COG0125; EC 2.7.4.9): PAE_RS03155 (WP_011007633.1, 192 aa)
Not found in this genome: NrdD (COG1328), Dut (COG0756), Dut2 (COG4508), ThyA (COG0207)

Pathway or system: Thymidylate biosynthesis.
